EMBL GEMs Hamadaea tsunoensis DSM 44101: Membrane Lipid Metabolism
Organism: Hamadaea tsunoensis DSM 44101
51 reactions and 27 genes.
The model file names no subsystems; reactions are grouped by the subsystem or pathway that their identifiers have in BiGG, VMH, KEGG or MetaCyc, so a group may be only a fragment of its pathway.

- Butanoyl-CoA + FAD <=> Crotonoyl-CoA + FADH2 in the cytosol. Acyl-CoA dehydrogenase (butanoyl-CoA) (EC 1.3.99.3), encoded by WP_027342736.1 or WP_027342793.1 or WP_027343189.1 or WP_034590362.1 or WP_034590459.1 or WP_034594485.1.
- (S)-3-Hydroxybutanoyl-CoA <=> Crotonoyl-CoA + H2O in the cytosol. 3-hydroxyacyl-CoA dehydratase (3-hydroxybutanoyl-CoA) (EC 4.2.1.55), encoded by WP_027341239.1 or WP_027344169.1 or WP_027344726.1 or WP_034594167.1 or WP_084557271.1.
- FAD + Hexanoyl-CoA (n-C6:0CoA) <=> FADH2 + Trans-Hex-2-enoyl-CoA in the cytosol. Acyl-CoA dehydrogenase (hexanoyl-CoA) (EC 1.3.99.3), encoded by WP_027342736.1 or WP_027342793.1 or WP_027343189.1 or WP_034590362.1 or WP_034590459.1 or WP_034594485.1.
- (S)-3-Hydroxyhexanoyl-CoA <=> H2O + Trans-Hex-2-enoyl-CoA in the cytosol. 3-hydroxyacyl-CoA dehydratase (3-hydroxyhexanoyl-CoA) (EC 4.2.1.74), encoded by WP_027341239.1 or WP_027344169.1 or WP_027344726.1 or WP_034594167.1 or WP_084557271.1.
- FAD + Octanoyl-CoA (n-C8:0CoA) <=> FADH2 + Trans-Oct-2-enoyl-CoA in the cytosol. Acyl-CoA dehydrogenase (octanoyl-CoA) (EC 1.3.99.3), encoded by WP_027342736.1 or WP_027342793.1 or WP_034590362.1 or WP_034590459.1 or WP_034594485.1.
- (S)-3-Hydroxyoctanoyl-CoA <=> H2O + Trans-Oct-2-enoyl-CoA in the cytosol. 3-hydroxyacyl-CoA dehydratase (3-hydroxyoctanoyl-CoA) (EC 4.2.1.74), encoded by WP_027341239.1 or WP_027344169.1 or WP_027344726.1 or WP_034594167.1 or WP_084557271.1.
- Dodecanoyl-CoA (n-C12:0CoA) + FAD => Trans-Dodec-2-enoyl-CoA + FADH2 in the cytosol. Acyl-CoA dehydrogenase (dodecanoyl-CoA) (EC 1.3.99.3), encoded by WP_027342736.1 or WP_027342793.1 or WP_034590362.1 or WP_034590459.1 or WP_034594485.1.
- (S)-3-Hydroxydodecanoyl-CoA <=> Trans-Dodec-2-enoyl-CoA + H2O in the cytosol. 3-hydroxyacyl-CoA dehydratase (3-hydroxydodecanoyl-CoA) (EC 4.2.1.74), encoded by WP_027341239.1 or WP_027344169.1 or WP_027344726.1 or WP_034594167.1 or WP_084557271.1.
- FAD + Tetradecanoyl-CoA (n-C14:0CoA) <=> FADH2 + Trans-Tetradec-2-enoyl-CoA in the cytosol. Acyl-CoA dehydrogenase (tetradecanoyl-CoA) (EC 1.3.99.3), encoded by WP_027342736.1 or WP_027342793.1 or WP_034590362.1 or WP_034590459.1 or WP_034594485.1.
- Tetradecenoyl-CoA (n-C14:1CoA) <=> Trans-Tetradec-2-enoyl-CoA in the cytosol. 3-cis-2-trans-enoyl-CoA isomerase (EC 5.3.3.8), encoded by WP_027341239.1 or WP_027344169.1 or WP_027344726.1 or WP_084557271.1.
- (S)-3-Hydroxytetradecanoyl-CoA <=> H2O + Trans-Tetradec-2-enoyl-CoA in the cytosol. 3-hydroxyacyl-CoA dehydratase (3-hydroxytetradecanoyl-CoA) (EC 4.2.1.74), encoded by WP_027341239.1 or WP_027344169.1 or WP_027344726.1 or WP_034594167.1 or WP_084557271.1.
- FAD + Stearoyl-CoA (n-C18:0CoA) <=> FADH2 + Trans-Octadec-2-enoyl-CoA in the cytosol. Acyl-CoA dehydrogenase (octadecanoyl-CoA), encoded by WP_027342736.1 or WP_027342793.1 or WP_034590362.1 or WP_034590459.1 or WP_034594485.1.
- Octadecenoyl-CoA (n-C18:1CoA) <=> Trans-Octadec-2-enoyl-CoA in the cytosol. 3-cis-2-trans-enoyl-CoA isomerase (EC 5.3.3.8), encoded by WP_027341239.1 or WP_027344169.1 or WP_027344726.1 or WP_084557271.1.
- (S)-3-Hydroxyoctadecanoyl-CoA <=> H2O + Trans-Octadec-2-enoyl-CoA in the cytosol. 3-hydroxyacyl-CoA dehydratase (3-hydroxyoctadecanoyl-CoA) (EC 4.2.1.134), encoded by WP_027341239.1 or WP_027344169.1 or WP_027344726.1 or WP_034594167.1 or WP_084557271.1.
- Hexadecenoyl-CoA (n-C16:1CoA) <=> Trans-Hexadec-2-enoyl-CoA in the cytosol. 3-cis-2-trans-enoyl-CoA isomerase (EC 5.3.3.8), encoded by WP_027341239.1 or WP_027344169.1 or WP_027344726.1 or WP_084557271.1.
- FAD + Palmitoyl-CoA (n-C16:0CoA) <=> FADH2 + Trans-Hexadec-2-enoyl-CoA in the cytosol. Acyl-CoA dehydrogenase (hexadecanoyl-CoA) (EC 1.3.99.3), encoded by WP_027342736.1 or WP_027342793.1 or WP_034590362.1 or WP_034590459.1 or WP_034594485.1.
- (S)-3-Hydroxyhexadecanoyl-CoA <=> H2O + Trans-Hexadec-2-enoyl-CoA in the cytosol. 3-hydroxyacyl-CoA dehydratase (3-hydroxyhexadecanoyl-CoA) (EC 4.2.1.74), encoded by WP_027341239.1 or WP_027344169.1 or WP_027344726.1 or WP_034594167.1 or WP_084557271.1.
- 2 Acetyl-CoA <=> Acetoacetyl-CoA + CoA in the cytosol. Acetyl-CoA C-acetyltransferase (EC 2.3.1.9), encoded by WP_027342913.1 or WP_027343188.1 or WP_027343677.1 or WP_027344717.1 or WP_027346342.1.
- Acetoacetyl-CoA + H+ + NADH <=> (S)-3-Hydroxybutanoyl-CoA + NAD+ in the cytosol. 3-hydroxyacyl-CoA dehydrogenase (acetoacetyl-CoA) (EC 1.1.1.35), encoded by WP_027343640.1 or WP_027343655.1 or WP_034594167.1.
- (S)-3-Hydroxybutanoyl-CoA + NAD+ => Acetoacetyl-CoA + H+ + NADH in the cytosol. 3-hydroxyacyl-CoA dehydrogenase (acetoacetyl-CoA) (EC 1.1.1.35), encoded by WP_034594167.1 or WP_051367029.1.
- Acetoacetyl-CoA + CoA => 2 Acetyl-CoA in the cytosol. 3-ketoacyl-CoA thiolase (EC 2.3.1.9), encoded by WP_027342913.1.
- Acetyl-CoA + Butanoyl-CoA <=> 3-Oxohexanoyl-CoA + CoA in the cytosol. Acetyl-CoA C-acyltransferase (butanoyl-CoA) (r) (EC 2.3.1.9), encoded by WP_027342913.1 or WP_027346342.1.
- 3-Oxohexanoyl-CoA + H+ + NADH <=> (S)-3-Hydroxyhexanoyl-CoA + NAD+ in the cytosol. 3-hydroxyacyl-CoA dehydrogenase (3-oxohexanoyl-CoA) (EC 1.1.1.35), encoded by WP_027343640.1 or WP_027343655.1 or WP_034594167.1.
- (S)-3-Hydroxyhexanoyl-CoA + NAD+ => 3-Oxohexanoyl-CoA + H+ + NADH in the cytosol. 3-hydroxyacyl-CoA dehydrogenase (3-oxohexanoyl-CoA) (EC 1.1.1.35), encoded by WP_034594167.1 or WP_051367029.1.
- Acetyl-CoA + Hexanoyl-CoA (n-C6:0CoA) <=> 3-Oxooctanoyl-CoA + CoA in the cytosol. Acetyl-CoA C-acyltransferase (hexanoyl-CoA) (r) (EC 2.3.1.9), encoded by WP_027342913.1 or WP_027346342.1.
- 3-Oxooctanoyl-CoA + H+ + NADH <=> (S)-3-Hydroxyoctanoyl-CoA + NAD+ in the cytosol. 3-hydroxyacyl-CoA dehydrogenase (3-oxooctanoyl-CoA) (EC 1.1.1.35), encoded by WP_027343640.1 or WP_027343655.1 or WP_034594167.1.
- (S)-3-Hydroxyoctanoyl-CoA + NAD+ => 3-Oxooctanoyl-CoA + H+ + NADH in the cytosol. 3-hydroxyacyl-CoA dehydrogenase (3-oxooctanoyl-CoA) (EC 1.1.1.35), encoded by WP_034594167.1 or WP_051367029.1.
- Acetyl-CoA + Octanoyl-CoA (n-C8:0CoA) <=> 3-Oxodecanoyl-CoA + CoA in the cytosol. Acetyl-CoA C-acyltransferase (octanoyl-CoA) (r) (EC 2.3.1.9), encoded by WP_027342913.1 or WP_027346342.1.
- 3-Oxodecanoyl-CoA + H+ + NADH <=> (S)-3-Hydroxydecanoyl-CoA + NAD+ in the cytosol. 3-hydroxyacyl-CoA dehydrogenase (3-oxodecanoyl-CoA) (EC 1.1.1.35), encoded by WP_027343640.1 or WP_027343655.1 or WP_034594167.1.
- (S)-3-Hydroxydecanoyl-CoA <=> Trans-Dec-2-enoyl-CoA + H2O in the cytosol. 3-hydroxyacyl-CoA dehydratase (3-hydroxydecanoyl-CoA) (EC 4.2.1.74), encoded by WP_027341239.1 or WP_027344169.1 or WP_027344726.1 or WP_034594167.1 or WP_084557271.1.
- Decanoyl-CoA (n-C10:0CoA) + FAD <=> Trans-Dec-2-enoyl-CoA + FADH2 in the cytosol. Acyl-CoA dehydrogenase (decanoyl-CoA) (EC 1.3.99.3), encoded by WP_027342736.1 or WP_027342793.1 or WP_034590362.1 or WP_034590459.1 or WP_034594485.1.
- (S)-3-Hydroxydecanoyl-CoA + NAD+ => 3-Oxodecanoyl-CoA + H+ + NADH in the cytosol. 3-hydroxyacyl-CoA dehydrogenase (3-oxodecanoyl-CoA) (EC 1.1.1.35), encoded by WP_034594167.1 or WP_051367029.1.
- Acetyl-CoA + Dodecanoyl-CoA (n-C12:0CoA) <=> 3-Oxotetradecanoyl-CoA + CoA in the cytosol. Acetyl-CoA C-acyltransferase (dodecanoyl-CoA) (r) (EC 2.3.1.9), encoded by WP_027342913.1 or WP_027346342.1.
- 3-Oxotetradecanoyl-CoA + H+ + NADH <=> (S)-3-Hydroxytetradecanoyl-CoA + NAD+ in the cytosol. 3-hydroxyacyl-CoA dehydrogenase (3-oxotetradecanoyl-CoA) (EC 1.1.1.35), encoded by WP_027343640.1 or WP_027343655.1 or WP_034594167.1.
- (S)-3-Hydroxytetradecanoyl-CoA + NAD+ => 3-Oxotetradecanoyl-CoA + H+ + NADH in the cytosol. 3-hydroxyacyl-CoA dehydrogenase (3-oxotetradecanoyl-CoA) (EC 1.1.1.35), encoded by WP_034594167.1 or WP_051367029.1.
- Acetyl-CoA + Tetradecanoyl-CoA (n-C14:0CoA) <=> 3-Oxohexadecanoyl-CoA + CoA in the cytosol. Acetyl-CoA C-acyltransferase (tetradecanoyl-CoA) (r) (EC 2.3.1.9), encoded by WP_027342913.1 or WP_027346342.1.
- 3-Oxohexadecanoyl-CoA + H+ + NADH <=> (S)-3-Hydroxyhexadecanoyl-CoA + NAD+ in the cytosol. 3-hydroxyacyl-CoA dehydrogenase (3-oxohexadecanoyl-CoA) (EC 1.1.1.35), encoded by WP_027343640.1 or WP_027343655.1 or WP_034594167.1.
- (S)-3-Hydroxyhexadecanoyl-CoA + NAD+ => 3-Oxohexadecanoyl-CoA + H+ + NADH in the cytosol. 3-hydroxyacyl-CoA dehydrogenase (3-oxohexadecanoyl-CoA) (EC 1.1.1.35), encoded by WP_034594167.1 or WP_051367029.1.
- 3-Oxooctadecanoyl-CoA + CoA <=> Acetyl-CoA + Palmitoyl-CoA (n-C16:0CoA) in the cytosol. Acetyl-CoA acyltransferase (hexadecanoyl-CoA), (r), encoded by WP_027342913.1 or WP_027346342.1.
- Acetyl-CoA + ATP + Bicarbonate => ADP + H+ + Malonyl-CoA + Phosphate in the cytosol. Acetyl-CoA carboxylase (EC 6.4.1.2), no gene assigned.
- Acyl carrier protein + Malonyl-CoA <=> CoA + Malonyl-[acyl-carrier protein] in the cytosol. Malonyl-CoA-ACP transacylase (EC 2.3.1.86), encoded by WP_027341027.1 or WP_027343138.1.
- Acetyl-ACP + H+ + Malonyl-[acyl-carrier protein] => Acyl carrier protein + Acetoacetyl-ACP + CO2 in the cytosol. Beta-ketoacyl-ACP synthase (EC 2.3.1.86), encoded by WP_027341028.1 or WP_027341030.1 or WP_034591716.1 or WP_034591717.1.
- Acyl carrier protein + Acetyl-CoA <=> Acetyl-ACP + CoA in the cytosol. Acetyl-CoA ACP transacylase (EC 2.3.1.86), encoded by WP_027341028.1 or WP_027341030.1 or WP_034591716.1 or WP_034591717.1 or (WP_027341028.1 and WP_027341029.1).
- Acetyl-CoA + H+ + Malonyl-[acyl-carrier protein] => Acetoacetyl-ACP + CO2 + CoA in the cytosol. Beta-ketoacyl-ACP synthase (2) (EC 2.3.1.180), encoded by WP_027341028.1 or WP_027341030.1 or WP_034591716.1.
- Dodecanoyl-ACP (n-C12:0ACP) + 2 H+ + Malonyl-[acyl-carrier protein] + NADPH => (R)-3-Hydroxytetradecanoyl-[acyl-carrier protein] + Acyl carrier protein + CO2 + NADP+ in the cytosol. 3-hydroxy-myristoyl-ACP synthesis, encoded by WP_027344006.1 and WP_034591717.1.
- H+ + Malonyl-[acyl-carrier protein] => Acetyl-ACP + CO2 in the cytosol. Malonyl-ACP decarboxylase (EC 4.1.1.87), encoded by WP_027341028.1 or WP_027341030.1 or WP_034591716.1.
- 3-Oxododecanoyl-CoA + CoA => Acetyl-CoA + Decanoyl-CoA (n-C10:0CoA) in the cytosol. Acetyl-CoA C-acyltransferase (decanoyl-CoA) (r) (EC 2.3.1.9), encoded by WP_027342913.1 or WP_027346342.1.
- 3-Oxododecanoyl-CoA + H+ + NADH <=> (S)-3-Hydroxydodecanoyl-CoA + NAD+ in the cytosol. 3-hydroxyacyl-CoA dehydrogenase (3-oxododecanoyl-CoA) (EC 1.1.1.35), encoded by WP_027343640.1 or WP_027343655.1 or WP_034594167.1.
- (S)-3-Hydroxydodecanoyl-CoA + NAD+ => 3-Oxododecanoyl-CoA + H+ + NADH in the cytosol. 3-hydroxyacyl-CoA dehydrogenase (3-oxododecanoyl-CoA) (EC 1.1.1.35), encoded by WP_034594167.1 or WP_051367029.1.
- 3-Oxooctadecanoyl-CoA + H+ + NADH <=> (S)-3-Hydroxyoctadecanoyl-CoA + NAD+ in the cytosol. 3-hydroxyacyl-CoA dehydrogenase (3-oxooctadecanoyl-CoA), peroxisomal (EC 1.1.1.35), encoded by WP_027343640.1 or WP_027343655.1 or WP_034594167.1.
- (S)-3-Hydroxyoctadecanoyl-CoA + NAD+ => 3-Oxooctadecanoyl-CoA + H+ + NADH in the cytosol. 3-hydroxyacyl-CoA dehydrogenase (3-oxooctadecanoyl-CoA) (EC 1.1.1.35), encoded by WP_034594167.1.